Tricarboxylic acid cycle in Bordetella petrii DSM 12804

Class: Carbohydrate metabolism. Proteins placed by automatic annotation (unreviewed entries).

Sub-pathway: isocitrate from oxaloacetate
Step 1 of 2: citrate synthase (unknown stereospecificity) (EC 2.3.3.16); citrate (Si)-synthase (EC 2.3.3.1). Genes: gltA (Bpet1825, A9IIT5)
  oxaloacetate + acetyl-CoA + H2O = citrate + CoA + H(+) [RHEA:16845]
Step 1 of 2: citrate synthase (unknown stereospecificity) (EC 2.3.3.16); citrate (Si)-synthase (EC 2.3.3.1); 2-methylcitrate synthase (EC 2.3.3.5). Genes: prpC (Bpet1816, A9IIS0)
  oxaloacetate + acetyl-CoA + H2O = citrate + CoA + H(+) [RHEA:16845]
  propanoyl-CoA + oxaloacetate + H2O = (2S,3S)-2-methylcitrate + CoA + H(+) [RHEA:23780]
Step 2 of 2: aconitate hydratase (EC 4.2.1.3). Genes: acnA2 (Bpet3365, A9HX38)
  citrate = D-threo-isocitrate [RHEA:10336]
Step 2 of 2: aconitate hydratase (EC 4.2.1.3); 2-methylisocitrate dehydratase (EC 4.2.1.99). Genes: acnB (Bpet3354, A9HX19)
  citrate = D-threo-isocitrate [RHEA:10336]
  (2S,3R)-3-hydroxybutane-1,2,3-tricarboxylate = 2-methyl-cis-aconitate + H2O [RHEA:17941]

Sub-pathway: succinate from succinyl-CoA (ligase route)
Step 1 of 1: succinate--CoA ligase (ADP-forming) (EC 6.2.1.5); succinate--CoA ligase (GDP-forming) (EC 6.2.1.4). Genes: sucD (Bpet2062, A9IKE6)
  succinate + ATP + CoA = succinyl-CoA + ADP + phosphate [RHEA:17661]
  GTP + succinate + CoA = succinyl-CoA + GDP + phosphate [RHEA:22120]

Sub-pathway: fumarate from succinate (eukaryal route)
Step 1 of 1: succinate dehydrogenase (EC 1.3.5.1). Genes: sdhA (Bpet1822, A9IIT0)
  a quinone + succinate = fumarate + a quinol [RHEA:40523]

Sub-pathway: (S)-malate from fumarate
Step 1 of 1: fumarate hydratase (EC 4.2.1.2). Genes: fumC (Bpet0832, A9I7Z4)
  (S)-malate = fumarate + H2O [RHEA:12460]

Not placed at a step:
Other members. Genes: Bpet3784 (A9I340), Bpet1284 (A9IDU6), sdhD (Bpet1821, A9IIS8), Bpet2878 (A9IRV1)
